One subsystem of Gut microbiome atlas model msp_1142, a genome-scale metabolic model of unclassified Atopobiaceae (metagenomic species pangenome msp_1142): 14 reactions.
The model file names no subsystems; reactions are grouped by the subsystem or pathway that their identifiers have in BiGG, VMH, KEGG or MetaCyc, so a group may be only a fragment of its pathway.

1. 5,6,7,8-Tetrahydrofolate:NAD+ oxidoreductase, EC 1.5.1.3
   NADH + H+ + Dihydrofolate → NAD + Tetrahydrofolate  (cytosol)

2. Formate:tetrahydrofolate ligase (ADP-forming), EC 3.5.4.9, 6.3.4.3
   ATP + Formate + Tetrahydrofolate → ADP + Phosphate + 10-Formyltetrahydrofolate  (cytosol)

3. 5,10-Methenyltetrahydrofolate 5-hydrolase(decyclizing), EC 3.5.4.9, 6.3.4.3
   H2O + 5-10-Methenyltetrahydrofolate ⇌ H+ + 10-Formyltetrahydrofolate  (cytosol)

4. dihydrofolate reductase, EC 1.5.1.3
   2 NADP + Tetrahydrofolate → 2 NADPH + 2 H+ + Folate  (cytosol)

5. 5,6,7,8-Tetrahydrofolate:NAD+ oxidoreductase, EC 1.5.1.3
   2 NAD + Tetrahydrofolate ⇌ 2 NADH + 2 H+ + Folate  (cytosol)

6. 5,6,7,8-Tetrahydrofolate:NADP+ oxidoreductase, EC 1.5.1.3
   NADPH + H+ + Dihydrofolate → NADP + Tetrahydrofolate  (cytosol)

7. 5,10-methylenetetrahydrofolate:NADP+ oxidoreductase, EC 1.5.1.5
   NADP + 5-10-Methylenetetrahydrofolate ⇌ NADPH + 5-10-Methenyltetrahydrofolate  (cytosol)

8. S-Aminomethyldihydrolipoylprotein:(6S)-tetrahydrofolate, EC 2.1.2.10
   H2O + 5-10-Methenyltetrahydrofolate ⇌ H+ + 5-Formyltetrahydrofolate  (cytosol)

9. 5-Formyltetrahydrofolate cyclo-ligase (ADP-forming), EC 6.3.3.2
   ATP + 5-Formyltetrahydrofolate → ADP + Phosphate + 5-10-Methenyltetrahydrofolate  (cytosol)

10. rxn03005, EC 2.1.2.2
   H2O + 5-10-Methenyltetrahydrofolate + GAR → 2 H+ + Tetrahydrofolate + N-Formyl-GAR  (cytosol)

11. 5-methyltetrahydrofolate:NADP+ oxidoreductase, EC 1.5.1.20, 1.7.99.5
   NADPH + H+ + 5-10-Methylenetetrahydrofolate → NADP + 5-Methyltetrahydrofolate  (cytosol)

12. Dihydrofolate:NAD+ oxidoreductase, EC 1.5.1.3
   NAD + Dihydrofolate → NADH + H+ + Folate  (cytosol)

13. Dihydrofolate:NADP+ oxidoreductase, EC 1.5.1.3
   NADP + Dihydrofolate → NADPH + H+ + Folate  (cytosol)

14. 5-methyltetrahydrofolate:NAD+ oxidoreductase, EC 1.5.1.20
   NADH + H+ + 5-10-Methylenetetrahydrofolate → NAD + 5-Methyltetrahydrofolate  (cytosol)

Subsystem: One carbon pool by folate